Clusters of the STRING functional association network
Organism: Monodelphis domestica

Protein-lipid complex, and LDLR class B repeat: LRP8, LRP1B, PCSK9, F7ASJ7_MONDO, APOA2, LCAT, LDLR, LRP2, CETP, APOA4, LDLRAP1, MTTP, APOC1, DAB1, APOC3, APOC2, LOC103100190, SPP2, APOB, ENSMODP00000055038, RELN, APOA5, VLDLR, APOM, APOE, LRP1, APOA1
Chylomicron remodeling, and LDL remodeling: F7ASJ7_MONDO, APOA2, LCAT, LRP2, CETP, APOA4, MTTP, APOC1, APOC3, APOC2, LOC103100190, APOB, ENSMODP00000055038, APOA5, APOE, APOA1
Triglyceride-rich lipoprotein particle remodeling, and HDL remodeling: F7ASJ7_MONDO, APOA2, LCAT, CETP, APOA4, APOC1, APOC3, APOC2, APOA5, APOA1
Chylomicron remodeling: APOA2, APOA4, APOC1, APOC3, APOC2
Very-low-density lipoprotein particle receptor activity, and Spinal cord motor neuron migration: LRP8, LRP1B, PCSK9, LDLR, LDLRAP1, DAB1, RELN, VLDLR
Assembly of active LPL and LIPC lipase complexes: ANGPTL3, ANGPTL8, LPL, ANGPTL4, GPIHBP1
Low-density lipoprotein particle receptor activity, and Myoblast development: LRP3, MEGF10, LOC103102823, LRP12, GULP1
Cellular response to sterol depletion, and Cholesterol efflux: INSIG1, ABCG5, EBAG9, GRB14, SCAP, NPC1L1, ABCA1, SREBF2, PERP, ABCG1, NPC1, ABCG8, SREBF1, INSIG2, SCARB1, ENSMODP00000044573, MBTPS2, NPC2, MBTPS1
Cholesterol efflux, and Cellular response to sterol depletion: ABCG5, SCAP, NPC1L1, SREBF2, ABCG1, NPC1, ABCG8, SREBF1, SCARB1, ENSMODP00000044573, MBTPS2, NPC2, MBTPS1
Positive regulation of sterol biosynthetic process, and CREB3 factors activate genes: SCAP, SREBF2, SREBF1, MBTPS2, MBTPS1
ABC-2 type transporter, and NPC1-like: ABCG5, NPC1L1, ABCG1, ABCG8, SCARB1
Mixed, incl. Hexose phosphate transport, and MatE: VSTM4, ABCA9, SLC47A2, LOC100020228, SLC47A1, F7DD82_MONDO, SLC37A2, CDPF1, TMEM170B, ENSMODP00000045604, TRMT10B, DNLZ, ENSMODP00000052171, ENSMODP00000056091, LOC100010552, HSD17B10
DNA replication-dependent chromatin assembly, and CENP-T/Histone H4, histone fold: NASP, HAT1, ASF1B, LOC100011600, LOC100012131, ENSMODP00000052023
Mixed, incl. MatE, and Mitochondrial tRNA 5-end processing: ABCA9, SLC47A2, LOC100020228, SLC47A1, F7DD82_MONDO, CDPF1, ENSMODP00000045604, TRMT10B, DNLZ, HSD17B10
Mitochondrial tRNA 5-end processing, and MatE: SLC47A2, LOC100020228, F7DD82_MONDO, TRMT10B, HSD17B10
Mixed, incl. Magnesium ion homeostasis, and SPRY domain-containing protein 7: NIPA2, PTP4A3, NUCKS1, RAB29, SLC41A1, PM20D1, SLC41A2, SPINK1, CPQ, SLC16A5, SLC41A3, MPPED2, CNNM2, MRS2, ABITRAM, F6YFM4_MONDO, SLCO2A1, PTP4A1, CNNM3, ENSMODP00000042864, ENSMODP00000043609, CNNM4, ENSMODP00000044488, ENSMODP00000052733, SPRYD7, PTP4A2, ABCA2, CNNM1
Mixed, incl. Divalent cation transporter, and SPRY domain-containing protein 7: NIPA2, NUCKS1, RAB29, SLC41A1, PM20D1, SLC41A2, CPQ, SLC16A5, SLC41A3, MRS2, ABITRAM, F6YFM4_MONDO, SLCO2A1, ENSMODP00000044488, SPRYD7, ABCA2
Mixed, incl. SPRY domain-containing protein 7, and Divalent cation transporter: NIPA2, SLC41A2, SLC16A5, SLC41A3, MRS2, ABITRAM, SLCO2A1, ENSMODP00000044488, SPRYD7, ABCA2
SPRY domain-containing protein 7, and Protein Abitram: NIPA2, SLC41A3, ABITRAM, ENSMODP00000044488, SPRYD7
Mixed, incl. Sphingolipid translocation, and Divalent cation transporter: SLC41A2, SLC16A5, MRS2, SLCO2A1, ABCA2
Mixed, incl. Modulation by host of RNA binding by virus, and Peptidase family M20/M25/M40: NUCKS1, RAB29, SLC41A1, PM20D1, CPQ, F6YFM4_MONDO
Mixed, incl. CBS domain, and Protease inhibitor: PTP4A3, SPINK1, MPPED2, CNNM2, PTP4A1, CNNM3, ENSMODP00000042864, ENSMODP00000043609, CNNM4, ENSMODP00000052733, PTP4A2, CNNM1
CBS domain, and Dual specificity phosphatase, catalytic domain: PTP4A3, CNNM2, PTP4A1, CNNM3, CNNM4, PTP4A2
Mixed, incl. Response to peptidoglycan, and EamA-like transporter family: IRF6, TGM1, ZNF750, ALOXE3, NIPAL4, VAX1, LOC100022920, GRHL3, PNPLA1, ABCA12, BANK1, ENSMODP00000049678, PXK, CERS3
Mixed, incl. Response to peptidoglycan, and DBB domain: IRF6, ZNF750, VAX1, GRHL3, BANK1, ENSMODP00000049678, PXK
Mixed, incl. Lipoxygenase, vertebrates, PLAT domain, and Cornification: TGM1, ALOXE3, NIPAL4, PNPLA1, CERS3
Mixed, incl. Amino acid transport across the plasma membrane, and Dipeptide transmembrane transporter activity: SLC7A11, SLC3A1, LOC100028903, SLC1A4, SLC6A14, KIAA0513, GALNT11, KLHL36, SLC7A3, ZBTB44, SLC7A6, SLC25A11, SLC7A13, SLC15A3, F7F9C6_MONDO, SLC15A1, SLC7A1, LOC100015002, SLC43A2, SLC7A10, SLC25A47, SLC1A6, SLC1A1, SLC7A14, ADAR, SLC15A2, HMGN3, SLC38A2, SLC1A2, SLC1A3, F7C3T6_MONDO, SLC7A9, SLC1A5, SLC43A1, SLC5A12, LOC103095126, K7E1B5_MONDO, SLC1A7, SLC33A1, LOC100028841, ENSMODP00000044886, OAS3, SLC6A9, SLC7A5, SLC15A4, SLC7A4, SLC39A13, SLC7A2, GLT1D1, ENSMODP00000055727, ARL6IP5, SLC3A2
Amino acid transport across the plasma membrane, and Glutamate:sodium symporter activity: SLC7A11, SLC3A1, SLC1A4, SLC6A14, KIAA0513, GALNT11, KLHL36, SLC7A3, SLC7A6, SLC25A11, SLC7A13, F7F9C6_MONDO, SLC15A1, SLC7A1, LOC100015002, SLC43A2, SLC7A10, SLC25A47, SLC1A6, SLC1A1, SLC7A14, ADAR, SLC38A2, SLC1A2, SLC1A3, SLC7A9, SLC1A5, SLC43A1, SLC5A12, LOC103095126, SLC1A7, SLC33A1, ENSMODP00000044886, SLC7A5, SLC7A2, ENSMODP00000055727, ARL6IP5, SLC3A2
Amino acid/polyamine transporter I, and Sodium:dicarboxylate symporter: SLC7A11, SLC3A1, SLC1A4, SLC6A14, SLC7A3, SLC7A13, F7F9C6_MONDO, SLC15A1, SLC7A1, LOC100015002, SLC43A2, SLC7A10, SLC1A6, SLC1A1, SLC7A14, ADAR, SLC1A2, SLC1A3, SLC7A9, SLC1A5, SLC43A1, SLC1A7, ENSMODP00000044886, SLC7A5, SLC7A2, ENSMODP00000055727, ARL6IP5, SLC3A2
Amino acid/polyamine transporter I, and Sodium:dicarboxylate symporter: SLC7A11, SLC3A1, SLC1A4, SLC6A14, SLC7A3, SLC7A13, F7F9C6_MONDO, SLC7A1, LOC100015002, SLC43A2, SLC7A10, SLC7A14, SLC1A2, SLC1A3, SLC7A9, SLC1A5, SLC43A1, SLC1A7, ENSMODP00000044886, SLC7A5, ENSMODP00000055727, SLC3A2
Amino acid/polyamine transporter I, and Sodium:dicarboxylate symporter: SLC3A1, SLC1A4, SLC6A14, SLC7A3, SLC7A13, F7F9C6_MONDO, SLC7A1, LOC100015002, SLC43A2, SLC7A10, SLC1A2, SLC1A3, SLC7A9, SLC1A5, SLC1A7, SLC7A5, SLC3A2
Sodium:dicarboxylate symporter, and Phenylalanine transport: SLC1A4, SLC6A14, SLC7A1, SLC43A2, SLC7A10, SLC1A2, SLC1A3, SLC1A5, SLC1A7, SLC7A5, SLC3A2
Phenylalanine transport, and Glutamate:sodium symporter activity: SLC1A2, SLC1A3, SLC1A7, SLC7A5, SLC3A2
L-cystine transport, and Cationic amino acid transport permease: SLC3A1, SLC7A3, SLC7A13, LOC100015002, SLC7A9
Mixed, incl. Neutral amino acid:sodium symporter activity, and Acetyl-coenzyme A transporter 1: GALNT11, SLC25A11, SLC25A47, SLC38A2, SLC5A12, LOC103095126, SLC33A1
Pre-SET domain, and Chromo domain, conserved site: MPHOSPH8, SUV39H1, EHMT1, F7C8D2_MONDO, SUV39H2, CBX3, EHMT2, H3F3A-2, CDYL2, CDYL
Mixed, incl. Dipeptide transmembrane transporter activity, and 2-5-oligoadenylate synthetase, N-terminal conserved site: LOC100028903, ZBTB44, SLC15A3, SLC15A2, F7C3T6_MONDO, K7E1B5_MONDO, LOC100028841, OAS3, SLC15A4, SLC7A4, SLC39A13, GLT1D1
Mixed, incl. 2-5-oligoadenylate synthetase, N-terminal conserved site, and Oligopeptide transporter: LOC100028903, ZBTB44, SLC15A2, F7C3T6_MONDO, LOC100028841, OAS3, SLC39A13
Histone-lysine N-methyltransferase EHMT1/EHMT2, and Chromo domain, conserved site: EHMT1, SUV39H2, CBX3, EHMT2, CDYL2
Mixed, incl. Sodium/solute symporter, and Citrate transporter: F6U9H7_MONDO, SLC5A2, PDZK1IP1, F6VM95_MONDO, XPR1, FOXI1, SLC5A1, LOC100028976, SLC5A4, SLC20A1, F7FI85_MONDO, TRABD2A, SLC13A3, SLC5A11, SLC26A4, F6YN78_MONDO, SLC15A5, GPCPD1, SLC20A2, SLC13A2, SLC13A1, TRABD2B, SLC5A9, LOC100020400, K7DZK7_MONDO, LOC100020659, SLC5A5, ASB15, SLC5A8, SLC13A4, TMPRSS15, SLC5A6, LOC103101763, LOC100020632, LOC103098789
